A KEGG organism pathway
Organism: Castor canadensis (American beaver) (Eukaryotes > Animals > Mammals > Rodents)
Genes are placed on KEGG's reference pathway by orthology. The organism may not use every step.

Genes
* Dag1 (109692703): dystroglycan [K06265]
* Tfrc (109694497): transferrin receptor protein 1 isoform X1 [K06503]
* Lamp1 (109686931): lysosome-associated membrane glycoprotein 1 [K06528]
* Lamp2 (109698510): lysosome-associated membrane glycoprotein 2 isoform X1 [K06528]
* 109680042: CD209 antigen-like protein C [K06563]
* 109680043: CD209 antigen-like protein C [K06563]
* 109680045: CD209 antigen-like protein E [K06563]
* 109703036: CD209 antigen-like protein C [K06563]
* 109703037: CD209 antigen-like protein C [K06563]
* Nrp2 (109683570): neuropilin-2 isoform X1 [K06819]
* Myh14 (109683924): myosin-14 [K10352]
* Myh11 (109686878): LOW QUALITY PROTEIN: myosin-11 [K10352]
* Myh9 (109689563): myosin heavy chain 9/10/11/14 [K10352]
* Myh10 (109693907): myosin-10 isoform X1 [K10352]
* Pcdh7 (109676520): protocadherin delta 1 [K16498]
* Pcdh9 (109677391): protocadherin delta 1 [K16498]
* Pcdh20 (109680787): protocadherin delta 1 [K16498]
* Pcdh1 (109681338): protocadherin delta 1 [K16498]

The pathway described above: Virion - Lassa virus and SFTS virus - Castor canadensis (American beaver)
KEGG pathway ccan03273
Class: Genetic Information Processing > Information processing in viruses
